(R)-mevalonate degradation in Gillisia hiemivivida

Class: Metabolic intermediate metabolism. Proteins placed by automatic annotation (unreviewed entries).

Sub-pathway: (S)-3-hydroxy-3-methylglutaryl-CoA from (R)-mevalonate
Step 1 of 1: hydroxymethylglutaryl-CoA reductase (EC 1.1.1.88). Genes: ES724_11865 (A0A5C6ZSD0)
  (R)-mevalonate + 2 NAD(+) + CoA = (3S)-3-hydroxy-3-methylglutaryl-CoA + 2 NADH + 2 H(+) [RHEA:14833]
